A KEGG organism pathway
Organism: Actinoplanes ianthinogenes (Prokaryotes > Bacteria > Actinomycetota > Actinoplanes)
Genes are placed on KEGG's reference pathway by orthology. The organism may not use every step.

Reactions
* 1-Acyl-sn-glycerol 3-phosphate => Phosphatidate. Phosphatidate + CoA <=> 1-Acyl-sn-glycerol 3-phosphate + Acyl-CoA (R02241, EC 2.3.1.51). Catalysed by 1-acyl-sn-glycerol-3-phosphate acyltransferase: plsC_1 (Aiant_21390), plsC_2 (Aiant_31770), Aiant_55740, plsC_3 (Aiant_59390).
* 1,2-Diacyl-sn-glycerol => Triacylglycerol. Triacylglycerol + CoA <=> 1,2-Diacyl-sn-glycerol + Acyl-CoA (R02251, EC 2.3.1.20). Catalysed by wax synthase / diacylglycerol O-acyltransferase: Aiant_56360.
* sn-Glycerol 3-phosphate => Glycerol. sn-Glycerol 3-phosphate + H2O <=> Glycerol + Orthophosphate (R00841, EC 3.1.3.21). Catalysed by glycerol-1-phosphatase: Aiant_20240.
* Glycerol => sn-Glycerol 3-phosphate. ATP + Glycerol <=> ADP + sn-Glycerol 3-phosphate (R00847, EC 2.7.1.30). Catalysed by glycerol kinase: glpK_1 (Aiant_15510), glpK_2 (Aiant_15540), glpK_3 (Aiant_25970), glpK_4 (Aiant_25990).
* 1,2-Diacyl-sn-glycerol => Phosphatidate. ATP + 1,2-Diacyl-sn-glycerol <=> ADP + Phosphatidate (R02240, EC 2.7.1.107). Catalysed by diacylglycerol kinase (ATP): Aiant_09960.
* Digalactosyl-diacylglycerol => 1,2-Diacyl-3-beta-D-galactosyl-sn-glycerol. Digalactosyl-diacylglycerol + H2O <=> 1,2-Diacyl-3-beta-D-galactosyl-sn-glycerol + D-Galactose (R04470, EC 3.2.1.22). Catalysed by alpha-galactosidase: galA_1 (Aiant_25250), galA_2 (Aiant_73560), galA_3 (Aiant_85540).
* Glycerone => Glycerone phosphate. Phosphoenolpyruvate + Glycerone <=> Pyruvate + Glycerone phosphate (R01012, EC 2.7.1.121). Catalysed by phosphoenolpyruvate---glycerone phosphotransferase subunit DhaK: Aiant_13400; phosphoenolpyruvate---glycerone phosphotransferase subunit DhaL: Aiant_13390.
* D-Glyceraldehyde <=> D-Glycerate. D-Glyceraldehyde + NAD+ + H2O <=> D-Glycerate + NADH + H+ (R01752, EC 1.2.1.3). Catalysed by aldehyde dehydrogenase (NAD+): dhaS (Aiant_18370), Aiant_35190, Aiant_36110.
* D-Glycerate => 2-Phospho-D-glycerate. D-Glycerate + ATP <=> 2-Phospho-D-glycerate + ADP (R08572, EC 2.7.1.165). Catalysed by glycerate 2-kinase: Aiant_58960.
* Glycerol <=> D-Glyceraldehyde. Glycerol + NADP+ <=> D-Glyceraldehyde + NADPH + H+ (R01041, EC 1.1.1.2). Catalysed by alcohol dehydrogenase (NADP+): Aiant_78860.
* Acyl-[acyl-carrier protein] => Acyl phosphate. Acyl-[acyl-carrier protein] + Orthophosphate <=> Acyl phosphate + Acyl-carrier protein (R12240, EC 2.3.1.274). Catalysed by phosphate acyltransferase: Aiant_31580.

Compounds on the reference map, across all species
UDP-glucose; Acyl-CoA; sn-Glycerol 3-phosphate; D-Glucose 1-phosphate; Glycerone phosphate; Glycerol; Fatty acid; Acyl-[acyl-carrier protein]; Glycerone; 3-Phospho-D-glycerate; D-Glycerate; Phosphatidate; Triacylglycerol; D-Glyceraldehyde; 2-Phospho-D-glycerate; 1,2-Diacyl-sn-glycerol; 1-Acyl-sn-glycerol 3-phosphate; 3-Hydroxypropanal; 1-Acylglycerol; Acyl phosphate; Propane-1,3-diol; 1,2-Diacyl-3-beta-D-galactosyl-sn-glycerol; 3-D-Glucosyl-1,2-diacylglycerol; 2-Acyl-3-O-(beta-D-galactosyl)-sn-glycerol; 1,2-Diacyl-3-[3-(alpha-D-N-acetylneuraminyl)-beta-D-galactosyl]-sn-glycerol; 3-beta-D-Galactosyl-sn-glycerol; Digalactosyl-diacylglycerol; Acyl1-monogalactosyl-diacylglycerol; Diglucosyldiacylglycerol; Glycerophosphoglycoglycerolipid; Lipoteichoic acid; 1,2-Diacyl-3-alpha-D-glucosyl-sn-glycerol; alpha-Kojibiosyldiacylglycerol; UDP-6-sulfoquinovose; Sulfoquinovosyldiacylglycerol; Glycerophosphoglycoglycerolipid; Lipoteichoic acid; 1,2-Diacyl-3-O-[beta-D-galactosyl-(1->6)-beta-D-galactosyl]-sn-glycerol

This pathway is Glycerolipid metabolism - Actinoplanes ianthinogenes.
KEGG pathway aih00561
Class: Metabolism > Lipid metabolism

Related pathways
* Glycolysis / Gluconeogenesis; Fatty acid degradation; Glycerophospholipid metabolism
